Nutrient uptake > transition metal homeostasis > uptake systems
Manihot esculenta, MapMan bin assignment (MapMan store resource 540)

Identifier: 25.4.1
Parent bin: Nutrient uptake > transition metal homeostasis
Child terms with annotated genes: Nutrient uptake > transition metal homeostasis > uptake systems > reduction-based strategy (9); Nutrient uptake > transition metal homeostasis > uptake systems > chelation-based strategy (20)

Nutrient uptake > transition metal homeostasis > uptake systems > reduction-based strategy (9):
- LOC110599944 (ferric reduction oxidase 2-like)
- LOC110615277 (ferric reduction oxidase 2)
- LOC110614302 (ferric reduction oxidase 2)
- LOC110616776 (RING-H2 finger protein ATL56)
- LOC110618000 (ferric reduction oxidase 6)
- LOC110616522 (ferric reduction oxidase 8, mitochondrial)
- LOC110617674 (RING-H2 finger protein ATL56)
- LOC110605053 (RING-H2 finger protein ATL74)
- LOC110616868 (ferric reduction oxidase 4)

Nutrient uptake > transition metal homeostasis > uptake systems > chelation-based strategy (20):
LOC110604136, LOC110618463, LOC110619142, LOC110619678, LOC110620263, LOC110621562, LOC110623696, LOC110625121, LOC110625127, LOC110625140, LOC110625159, LOC110628887, LOC110630864, LOC110630877, manes.06g173200, manes.06g173300, manes.14g012400, manes.14g012500, manes.14g150800, manes.14g150900
